Organism: Cytobacillus dafuensis. Proteins placed by automatic annotation (unreviewed entries).

Member: acyl phosphate:glycerol-3-phosphate acyltransferase (EC 2.3.1.275). Genes: plsY (FSZ17_10890, A0A5B8Z3N8), plsY (FSZ17_03925, A0A5B8ZA30), plsY (FSZ17_11845, A0A5B8ZF29)
  an acyl phosphate + sn-glycerol 3-phosphate = a 1-acyl-sn-glycero-3-phosphate + phosphate [RHEA:34075]
Member: phosphate acyltransferase (EC 2.3.1.274). Genes: plsX (FSZ17_09670, A0A5B8Z331)
  a fatty acyl-[ACP] + phosphate = an acyl phosphate + holo-[ACP] [RHEA:42292]

Pathway: phospholipid metabolism (lipid metabolism) in Cytobacillus dafuensis.
